A KEGG organism pathway
Organism: Streptomyces rapamycinicus (Prokaryotes > Bacteria > Actinomycetota > Streptomyces)
The steps and any description are KEGG's general ones. This genome's genes are matched to them by orthology.

Genes:
  M271_01395: hypothetical protein [K15580]
  M271_01400: hypothetical protein [K15581]
  M271_01405: hypothetical protein [K15582]
  M271_01410: hypothetical protein [K15583]
  M271_01415: hypothetical protein [K10823]
  M271_02395: hypothetical protein [K01728; EC 4.2.2.2]
  M271_03210: hypothetical protein [K02035]
  M271_03215: hypothetical protein [K02033]
  M271_03220: hypothetical protein [K02031, K02034]
  M271_03505: hypothetical protein [K02034]
  M271_03515: hypothetical protein [K02035]
  M271_03555: hypothetical protein [K02055]
  M271_03560: hypothetical protein [K02052]
  M271_03565: hypothetical protein [K02054]
  M271_03570: hypothetical protein [K02053]
  M271_04270: peptide ABC transporter substrate-binding protein [K02035]
  M271_04275: ABC transporter permease [K02033]
  M271_04280: ABC transporter [K02031, K02034]
  M271_04330: ABC transporter [K02031, K02034]
  M271_04335: ABC transporter permease [K02033]
  M271_04340: peptide ABC transporter substrate-binding protein [K02035]
  M271_04460: peptide ABC transporter substrate-binding protein [K02035]
  M271_04465: ABC transporter permease [K02033]
  M271_04470: ABC transporter permease [K02034]
  dppD (M271_04475): peptide ABC transporter ATP-binding protein [K02031]
  M271_04480: peptide ABC transporter ATP-binding protein [K02032]
  M271_04620: acyl--CoA ligase [K01897; EC 6.2.1.3]
  M271_05640: hypothetical protein [K02035]
  M271_05645: hypothetical protein [K02033]
  M271_05650: hypothetical protein [K02034]
  M271_05655: hypothetical protein [K02031]
  M271_05755: ABC transporter substrate-binding protein [K02035]
  M271_07515: ABC transporter [K02031]
  M271_07520: ABC transporter permease [K02034]
  M271_07525: ABC transporter permease [K02033]
  M271_07530: ABC transporter substrate-binding protein [K02035]
  M271_10020: DeoR family transcriptional regulator [K11752; EC 3.5.4.26, 1.1.1.193]
  M271_10110: hypothetical protein [K20483; EC 3.13.2.4]
  M271_10115: hypothetical protein [K20484; EC 3.13.2.4]
  M271_10370: hypothetical protein [K03210]
  M271_11570: ABC transporter ATP-binding protein [K02031, K02032]
  M271_11575: ABC transporter ATP-binding protein [K02031]
  M271_11580: ABC transporter permease [K02034]
  M271_11585: ABC transporter permease [K02033]
  M271_11590: ABC transporter substrate-binding protein [K02035]
  M271_12020: hypothetical protein [K01897; EC 6.2.1.3]
  M271_12155: hypothetical protein [K01897; EC 6.2.1.3]
  M271_12190: hypothetical protein [K01897; EC 6.2.1.3]
  M271_12755: long-chain acyl-CoA synthetase [K01897; EC 6.2.1.3]
  M271_14565: Crp\/Fnr family transcription regulator [K10914]
  M271_14685: two-component system, OmpR family, KDP operon response regulator KdpE [K07667]
  M271_15785: signal recognition particle [K03106; EC 3.6.5.4]
  M271_15815: cell division protein FtsY [K03110]
  M271_16225: peptide ABC transporter ATP-binding protein [K02031, K02032]
  M271_16230: peptide ABC transporter permease [K02034]
  M271_16235: diguanylate cyclase [K02033]
  M271_16240: hypothetical protein [K02035]
  M271_16350: peptide ABC transporter ATPase [K02032]
  M271_16355: peptide ABC transporter ATPase [K02031]
  M271_16360: ABC transporter permease [K02033]
  M271_16365: peptide ABC transporter substrate-binding protein [K02035]
  M271_16370: peptide ABC transporter permease [K02034]
  M271_18305: ABC transporter permease [K02034]
  M271_18310: ABC transporter [K02035]
  M271_18315: ABC transporter permease [K02033]
  M271_18320: peptide ABC transporter ATPase [K02031]
  M271_18325: peptide ABC transporter ATPase [K02032]
  M271_18360: peptide ABC transporter substrate-binding protein [K15580]
  M271_18365: ABC transporter permease [K15581]
  M271_18370: peptide ABC transporter permease [K15582]
  dppD (M271_18375): peptide ABC transporter ATP-binding protein [K15583]
  M271_18380: peptide ABC transporter ATP-binding protein [K10823]
  M271_18415: peptide ABC transporter ATP-binding protein [K10823]
  dppD (M271_18420): peptide ABC transporter ATP-binding protein [K15583]
  M271_18425: peptide ABC transporter permease [K15582]
  M271_18430: ABC transporter permease [K15581]
  M271_18435: peptide ABC transporter substrate-binding protein [K15580]
  M271_18445: hypothetical protein [K02035]
  M271_19055: peptide ABC transporter ATP-binding protein [K02031, K02032]
  M271_19060: peptide ABC transporter permease [K02034]
  M271_19065: ABC transporter permease [K02033]
  M271_19070: peptide ABC transporter substrate-binding protein [K02035]
  M271_19455: ABC transporter substrate-binding protein [K02035]
  M271_19460: peptide ABC transporter [K02033]
  M271_19465: glutathione ABC transporter permease GsiD [K02034]
  dppD (M271_19470): peptide ABC transporter ATP-binding protein [K02031]
  M271_19475: peptide ABC transporter ATP-binding protein [K02032]
  M271_19790: ABC transporter substrate-binding protein [K02035]
  M271_20465: riboflavin biosynthesis protein RibD [K11752; EC 3.5.4.26, 1.1.1.193]
  secY (M271_21380): preprotein translocase subunit SecY [K03076]
  M271_21720: preprotein translocase subunit SecE [K03073]
  M271_25155: preprotein translocase subunit YidC [K03217]
  M271_25790: hypothetical protein [K11752; EC 3.5.4.26, 1.1.1.193]
  M271_26450: Crp\/Fnr family transcriptional regulator [K10914]
  M271_27055: glutamate decarboxylase [K01580; EC 4.1.1.15]
  M271_28195: hypothetical protein [K01999]
  M271_29405: phospholipase C [K01114; EC 3.1.4.3]
  M271_29705: preprotein translocase subunit SecA [K03070; EC 7.4.2.8]
  M271_30405: membrane protein [K03217]
  M271_30790: phospholipase C [K01114; EC 3.1.4.3]
  M271_31695: acyl--CoA ligase [K01897; EC 6.2.1.3]
  M271_32415: AMP-dependent synthetase [K01897; EC 6.2.1.3]
  M271_33250: pectate lyase [K01728; EC 4.2.2.2]
  M271_35680: long-chain fatty acid--CoA ligase [K01897; EC 6.2.1.3]
  M271_35750: anthranilate synthase [K13063; EC 2.6.1.86]
  M271_35760: phospho-2-dehydro-3-deoxyheptonate aldolase [K01626; EC 2.5.1.54]
  M271_36205: anthranilate synthase subunit I [K01657; EC 4.1.3.27]
  M271_36375: amino acid ABC transporter ATPase [K01996]
  M271_36380: branched-chain amino acid ABC transporter ATP-binding protein [K01995]
  M271_36385: branched-chain amino acid ABC transporter permease [K01998]
  M271_36390: ABC transporter permease [K01997]
  M271_36395: branched-chain amino acid ABC transporter substrate-binding protein [K01999]
  M271_36630: preprotein translocase subunit SecG [K03075]
  M271_38040: hypothetical protein [K01626; EC 2.5.1.54]
  M271_38085: acyl-CoA synthetase [K01897; EC 6.2.1.3]
  M271_38235: GTP cyclohydrolase [K01497; EC 3.5.4.25]
  M271_38485: peptide-binding protein [K02035]
  M271_38490: solute binding transport lipoprotein [K02035]
  M271_41970: hypothetical protein [K02031, K02032]
  M271_42080: N-acyl homoserine lactonase [K13075; EC 3.1.1.81]
  M271_42240: nematocidal protein AidA [K20275]
  M271_43340: acyl-CoA synthetase [K01897; EC 6.2.1.3]
  M271_43385: long-chain acyl-CoA synthetase [K01897; EC 6.2.1.3]
  M271_43665: spermidine\/putrescine ABC transporter ATP-binding protein [K02052]
  M271_43670: spermidine\/putrescine ABC transporter substrate-binding protein [K02055]
  M271_43675: spermidine\/putrescine ABC transporter permease [K02054]
  M271_43680: spermidine\/putrescine ABC transporter permease [K02053]
  M271_44965: hypothetical protein [K01218; EC 3.2.1.78]
  M271_45375: pectinesterase [K01728; EC 4.2.2.2]
  M271_46330: AMP-dependent synthetase [K01897; EC 6.2.1.3]
  M271_47265: peptide ABC transporter ATP-binding protein [K02031]
  M271_47270: peptide ABC transporter permease [K02034]
  M271_47275: ABC transporter permease [K02033]
  M271_47280: ABC transporter substrate-binding protein [K02035]
  M271_47610: hypothetical protein [K01635; EC 4.1.2.40]
  M271_47650: phospholipase C [K01114; EC 3.1.4.3]
  M271_48515: peptide ABC transporter ATPase [K02031]
  M271_48520: peptide ABC transporter permease [K02034]
  M271_48525: peptide ABC transporter [K02033]
  M271_48530: peptide ABC transporter substrate-binding protein [K02035]
  M271_48915: hypothetical protein [K02032]
  M271_48920: hypothetical protein [K02031]
  M271_48925: peptide ABC transporter permease [K02034]
  M271_48930: hypothetical protein [K02033]
  M271_49380: hypothetical protein [K01999]
  M271_49390: hypothetical protein [K01995]
  M271_49395: hypothetical protein [K01996]
  M271_49465: hypothetical protein [K01897; EC 6.2.1.3]
  M271_49810: long-chain-fatty-acid---CoA ligase [K01897; EC 6.2.1.3]
  M271_50040: hypothetical protein [K01626; EC 2.5.1.54]
  M271_50565: hypothetical protein [K01897; EC 6.2.1.3]

Compounds on the reference map, across all species:
Oxygen; Orthophosphate; Sulfate; Succinate semialdehyde; 4-Aminobutanoate; L-Noradrenaline; L-Adrenaline; L-Fucose; N-Butyryl-L-homoserine lactone; N-(3-Oxooctanoyl)homoserine lactone; N-Heptanoylhomoserine lactone; N-(3-Hydroxy-7-cis-tetradecenoyl)homoserine lactone; 2-Heptyl-3-hydroxy-quinolone; AI-2; 3',5'-Cyclic diGMP; CAI-1; N-Acyl-L-homoserine lactone; cis-11-Methyl-2-dodecenoic acid; 2-Heptyl-4(1H)-quinolone; N-(4-Coumaroyl)-L-homoserine lactone; (4S)-4-Hydroxy-5-phosphooxypentane-2,3-dione; N-(3-Hydroxybutanoyl)-L-homoserine lactone; N-Hexanoyl-L-homoserine lactone; N-(3-Oxohexanoyl)-L-homoserine lactone; N-Octanoyl-L-homoserine lactone; N-3-Hydroxyoctanoyl-L-homoserine lactone; N-3-Oxo-dodecanoyl-L-homoserine lactone; cis-2-Dodecenoic acid; AIP-1; CSP; CSP; Blp; SHP2; SHP3; cCF10; iCF10; cAD1; iAD1; ComX pheromone; PhrA pentapeptide; PhrC pentapeptide; PhrE pentapeptide; PhrF pentapeptide; PhrG pentapeptide; PhrH pentapeptide; PhrK pentapeptide; NprX peptide; PapR peptide; AIP-2; AIP-3; AIP-4; AgrD peptide; AgrD1 peptide; GBAP; R-THMF

The pathway described above: Quorum sensing - Streptomyces rapamycinicus
KEGG pathway src02024
Class: Cellular Processes > Cellular community - prokaryotes

Quorum sensing (QS) is a regulatory system that allows bacteria to share information about cell density and adjust gene expression accordingly. All QS bacteria produce and release chemical signal molecules called autoinducers (AIs) that increase in concentration as a function of cell density. The most commonly studied AIs belong to one of the following three categories: acylated homoserine lactones, also referred to as AI-1, used by Gram-negative bacteria; peptide signals, used by Gram-positive bacteria; and AI-2, used by both Gram-negative and Gram-positive bacteria. QS can be divided into at least 4 steps: production of AIs by the bacterial cell; release of AIs, either actively or passively, into the surrounding environment; recognition of AIs by specific receptors; and leading to changes in gene regulation once they exceed a threshold concentration. The processes controlled by QS include virulence, competence, conjugation, antibiotic production, motility, sporulation, and biofilm formation.

Related pathways:
  Phenazine biosynthesis; Flagellar assembly
